# Multi-process regulation > phosphatidylinositol and inositol phosphate system > biosynthesis > phosphatidylinositol kinase activities > phosphatidylinositol 3,5-bisphosphate biosynthesis scaffold protein (VAC14)

Organism: Davidia involucrata
Source: MapMan bin assignment (PLAZA 5.0)

Genes assigned to this bin (2):
- Dinv10476
- Dinv07731

Identifier: 27.5.1.4.5
Parent bin: Multi-process regulation > phosphatidylinositol and inositol phosphate system > biosynthesis > phosphatidylinositol kinase activities
